Organism: Neobacillus bataviensis LMG 21833. Proteins placed by automatic annotation (unreviewed entries).

Sub-pathway: D-glyceraldehyde 3-phosphate and glycerone phosphate from D-tagatose 6-phosphate
Step 1 of 2: tagatose-6-phosphate kinase (EC 2.7.1.144). Genes: BABA_21471 (K6CYF0), BABA_18767 (K6DBZ1)
  D-tagatofuranose 6-phosphate + ATP = D-tagatofuranose 1,6-bisphosphate + ADP + H(+) [RHEA:12420]
Step 2 of 2: tagatose-bisphosphate aldolase (EC 4.1.2.40). Genes: lacD (BABA_21476, K6DB06)
  D-tagatofuranose 1,6-bisphosphate = D-glyceraldehyde 3-phosphate + dihydroxyacetone phosphate [RHEA:22948]

Pathway: D-tagatose 6-phosphate degradation (carbohydrate metabolism) in Neobacillus bataviensis LMG 21833.
